Pathway: Phenylalanine, tyrosine and tryptophan biosynthesis - Haloarcula hispanica N601
KEGG pathway hhn00400
Organism: Haloarcula hispanica N601 (Prokaryotes > Archaea > Methanobacteriota > Haloarcula)
Projected from a reference pathway through KEGG orthologs, so not all of it need apply to this organism.
Class: Metabolism > Amino acid metabolism

Tryptophan biosynthesis, chorismate => tryptophan (module M00023, complete in this genome)
(1) Chorismate => Anthranilate. Chorismate + Ammonia <=> Anthranilate + Pyruvate + H2O (R00985, EC 4.1.3.27). Catalysed by anthranilate synthase component I: HISP_10635, HISP_06945, HISP_19300; anthranilate synthase component II: HISP_06950, HISP_10630, HISP_19305. Alternatively: Chorismate + L-Glutamine <=> Anthranilate + Pyruvate + L-Glutamate (R00986, EC 4.1.3.27). Catalysed by anthranilate synthase component I: HISP_10635, HISP_06945, HISP_19300; anthranilate synthase component II: HISP_06950, HISP_10630, HISP_19305.
(2) Anthranilate <=> N-(5-Phospho-D-ribosyl)anthranilate. N-(5-Phospho-D-ribosyl)anthranilate + Diphosphate <=> Anthranilate + 5-Phospho-alpha-D-ribose 1-diphosphate (R01073, EC 2.4.2.18). Catalysed by anthranilate phosphoribosyltransferase: HISP_02810, trpD (HISP_10645).
(3) N-(5-Phospho-D-ribosyl)anthranilate <=> 1-(2-Carboxyphenylamino)-1-deoxy-D-ribulose 5-phosphate (R03509, EC 5.3.1.24). Catalysed by phosphoribosylanthranilate isomerase: HISP_10640.
(4) 1-(2-Carboxyphenylamino)-1-deoxy-D-ribulose 5-phosphate <=> Indoleglycerol phosphate. 1-(2-Carboxyphenylamino)-1-deoxy-D-ribulose 5-phosphate <=> Indoleglycerol phosphate + CO2 + H2O (R03508, EC 4.1.1.48). Catalysed by indole-3-glycerol phosphate synthase: HISP_12215.
(5) Indoleglycerol phosphate <=> L-Tryptophan. L-Serine + Indoleglycerol phosphate <=> L-Tryptophan + D-Glyceraldehyde 3-phosphate + H2O (R02722, EC 4.2.1.20). Catalysed by tryptophan synthase alpha chain: HISP_12205; tryptophan synthase beta chain: HISP_12210.

Shikimate pathway, phosphoenolpyruvate + erythrose-4P => chorismate (module M00022, partly present)
(1) Phosphoenolpyruvate + D-Erythrose 4-phosphate => 2-Dehydro-3-deoxy-D-arabino-heptonate 7-phosphate. Reaction R01826. No gene is listed for this step.
(2) 2-Dehydro-3-deoxy-D-arabino-heptonate 7-phosphate => 3-Dehydroquinate. Reaction R03083. No gene is listed for this step.
(3) 3-Dehydroquinate <=> 3-Dehydroshikimate. 3-Dehydroquinate <=> 3-Dehydroshikimate + H2O (R03084, EC 4.2.1.10). Catalysed by 3-dehydroquinate dehydratase I: HISP_12185.
(4) 3-Dehydroshikimate <=> Shikimate. Shikimate + NADP+ <=> 3-Dehydroshikimate + NADPH + H+ (R02413, EC 1.1.1.25). Catalysed by shikimate dehydrogenase: HISP_06935.
(5) Shikimate => Shikimate 3-phosphate. ATP + Shikimate <=> ADP + Shikimate 3-phosphate (R02412, EC 2.7.1.71). Catalysed by shikimate kinase: HISP_07175.
(6) Shikimate 3-phosphate <=> 5-O-(1-Carboxyvinyl)-3-phosphoshikimate. Phosphoenolpyruvate + Shikimate 3-phosphate <=> Orthophosphate + 5-O-(1-Carboxyvinyl)-3-phosphoshikimate (R03460, EC 2.5.1.19). Catalysed by 3-phosphoshikimate 1-carboxyvinyltransferase: HISP_04530.
(7) 5-O-(1-Carboxyvinyl)-3-phosphoshikimate => Chorismate. 5-O-(1-Carboxyvinyl)-3-phosphoshikimate <=> Chorismate + Orthophosphate (R01714, EC 4.2.3.5). Catalysed by chorismate synthase: HISP_04525.

Phenylalanine biosynthesis, chorismate => phenylpyruvate => phenylalanine (module M00024, partly present)
(1) Chorismate <=> Prephenate (R01715, EC 5.4.99.5). Catalysed by chorismate mutase: HISP_07170.
(2) Prephenate => Phenylpyruvate. Prephenate <=> Phenylpyruvate + H2O + CO2 (R01373, EC 4.2.1.51). Catalysed by prephenate dehydratase: HISP_01135.
(3) Phenylpyruvate <=> L-Phenylalanine. L-Phenylalanine + 2-Oxoglutarate <=> Phenylpyruvate + L-Glutamate (R00694, EC 2.6.1.1, 2.6.1.9). Catalysed by aspartate aminotransferase: HISP_03685, HISP_10280, HISP_16825; histidinol-phosphate aminotransferase: HISP_05705.

Tyrosine biosynthesis, chorismate => HPP => tyrosine (module M00025, partly present)
(1) Chorismate <=> Prephenate. Reaction R01715 (HISP_07170), as in step 1 of module M00024.
(2) Prephenate <=> 3-(4-Hydroxyphenyl)pyruvate. Prephenate + NAD+ <=> 3-(4-Hydroxyphenyl)pyruvate + CO2 + NADH + H+ (R01728, EC 1.3.1.12). Catalysed by prephenate dehydrogenase: HISP_05785.
(3) 3-(4-Hydroxyphenyl)pyruvate <=> L-Tyrosine. L-Tyrosine + 2-Oxoglutarate <=> 3-(4-Hydroxyphenyl)pyruvate + L-Glutamate (R00734, EC 2.6.1.1, 2.6.1.9). Catalysed by aspartate aminotransferase: HISP_03685, HISP_10280, HISP_16825; histidinol-phosphate aminotransferase: HISP_05705.

Further reactions
L-Arogenate => L-Phenylalanine. L-Arogenate <=> L-Phenylalanine + H2O + CO2 (R00691, EC 4.2.1.51). Catalysed by prephenate dehydratase: HISP_01135.
Indoleglycerol phosphate <=> Indole. Indoleglycerol phosphate <=> Indole + D-Glyceraldehyde 3-phosphate (R02340, EC 4.2.1.20). Catalysed by tryptophan synthase alpha chain: HISP_12205; tryptophan synthase beta chain: HISP_12210.
Indole => L-Tryptophan. L-Serine + Indole <=> L-Tryptophan + H2O (R00674, EC 4.2.1.20). Catalysed by tryptophan synthase alpha chain: HISP_12205; tryptophan synthase beta chain: HISP_12210.
6-Deoxy-5-ketofructose 1-phosphate + L-Aspartate 4-semialdehyde => 2-Amino-3,7-dideoxy-D-threo-hept-6-ulosonic acid. L-Aspartate 4-semialdehyde + 6-Deoxy-5-ketofructose 1-phosphate <=> 2-Amino-3,7-dideoxy-D-threo-hept-6-ulosonic acid + Hydroxypyruvaldehyde phosphate (R08568, EC 2.2.1.10). Catalysed by fructose-bisphosphate aldolase / 2-amino-3,7-dideoxy-D-threo-hept-6-ulosonate synthase: HISP_12200.
2-Amino-3,7-dideoxy-D-threo-hept-6-ulosonic acid => 3-Dehydroquinate. 2-Amino-3,7-dideoxy-D-threo-hept-6-ulosonic acid + H2O + NAD+ <=> 3-Dehydroquinate + Ammonia + NADH + H+ (R08569, EC 1.4.1.24). Catalysed by 3-dehydroquinate synthase II: HISP_12195.

Compounds on the reference map, across all species
Phosphoenolpyruvate; L-Tryptophan; L-Phenylalanine; L-Tyrosine; Anthranilate; 5-Phospho-alpha-D-ribose 1-diphosphate; Phenylpyruvate; 3,4-Dihydroxybenzoate; Chorismate; Prephenate; D-Erythrose 4-phosphate; Quinate; D-Fructose 1,6-bisphosphate; L-Aspartate 4-semialdehyde; Indole; Shikimate; 3-Hydroxybenzoate; L-Arogenate; 3-Dehydroquinate; D-Fructose 1-phosphate; 3-(4-Hydroxyphenyl)pyruvate; 5-O-(1-Carboxyvinyl)-3-phosphoshikimate; 1-(2-Carboxyphenylamino)-1-deoxy-D-ribulose 5-phosphate; 3-Dehydroshikimate; Shikimate 3-phosphate; Indoleglycerol phosphate; N-(5-Phospho-D-ribosyl)anthranilate; 2-Dehydro-3-deoxy-D-arabino-heptonate 7-phosphate; 6-Deoxy-5-ketofructose 1-phosphate; 2-Amino-3,7-dideoxy-D-threo-hept-6-ulosonic acid; L-Homophenylalanine; 2-Oxo-4-phenylbutyric acid; 2-Benzylmalic acid; 3-Benzylmalic acid; (4R,5R)-4,5-Dihydroxycyclohexa-1(6),2-diene-1-carboxylate

Modules complete in this genome
Tryptophan biosynthesis, chorismate => tryptophan (M00023)

Related pathways
Glycolysis / Gluconeogenesis; Pentose phosphate pathway; Ubiquinone and other terpenoid-quinone biosynthesis; Tyrosine metabolism; Phenylalanine metabolism; Benzoate degradation; Tryptophan metabolism; Carbon fixation by Calvin cycle; Folate biosynthesis
